EMBL GEMs Streptomyces cacaoi subsp cacaoi NRRL B 1220: Alanine and Aspartate Metabolism
Organism: Streptomyces cacaoi subsp cacaoi NRRL B 1220
9 reactions and 13 genes.
The model file names no subsystems; reactions are grouped by the subsystem or pathway that their identifiers have in BiGG, VMH, KEGG or MetaCyc, so a group may be only a fragment of its pathway.

1. Alanine racemase (ALAR), EC 5.1.1.1
   L-Alanine <=> D-Alanine  (cytosol)
   Genes: WP_086815934.1

2. D-Amino acid dehydrogenase (DAAD), EC 1.4.99.1
   D-Alanine + Flavin adenine dinucleotide oxidized + H2O => Flavin adenine dinucleotide reduced + Ammonium + Pyruvate  (cytosol)
   Genes: SCA03_RS11085 [WP_030881001_1]

3. L-alanine transaminase (ALATA_L), EC 2.6.1.2
   2-Oxoglutarate + L-Alanine <=> L-Glutamate + Pyruvate  (cytosol)
   Genes: SCA03_RS34000 [WP_030888717_1] or dapC [WP_030892211_1] or yczR [WP_086815071_1]

4. Aspartate transaminase (ASPTA), EC 2.6.1.1
   2-Oxoglutarate + L-Aspartate <=> L-Glutamate + Oxaloacetate  (cytosol)
   Genes: SCA03_RS08040 [WP_030874120_1] or SCA03_RS34000 [WP_030888717_1] or WP_051845941.1 or yczR [WP_086815071_1] or SCA03_RS06180 [WP_086815857_1]

5. E L-alanine-alpha-keto acid aminotransferase (ASPTA6), EC 2.6.1.12
   L-Alanine + Oxaloacetate <=> L-Aspartate + Pyruvate  (cytosol)
   Genes: WP_051845941.1

6. Asparagine synthase (glutamine-hydrolysing) (ASNS1), EC 6.3.5.4
   L-Aspartate + ATP + L-Glutamine + H2O => AMP + L-Asparagine + L-Glutamate + H+ + Diphosphate  (cytosol)
   Genes: asnB [WP_030878155_1] or asnB [WP_086814593_1] or SCA03_RS08505 [WP_086815164_1]

7. L-asparaginase (ASNN), EC 3.5.1.38
   L-Asparagine + H2O => L-Aspartate + Ammonium  (cytosol)
   Genes: SCA03_RS01105 [WP_030890588_1]

8. L-aspartate oxidase (ASPO1), EC 1.4.3.2
   L-Aspartate + H2O + O2 => Hydrogen peroxide + Ammonium + Oxaloacetate  (cytosol)
   Genes: SCA03_RS20335 [WP_086815302_1]

9. L-aspartase (ASPT), EC 4.3.1.1
   L-Aspartate => Fumarate + Ammonium  (cytosol)
   Genes: SCA03_RS07505 [WP_086817145_1]